# Sphingolipid metabolism - Flavobacterium branchiophilum
KEGG pathway fbr00600
Organism: Flavobacterium branchiophilum (Prokaryotes > Bacteria > Bacteroidota > Flavobacterium)
Derived from the reference map by orthology, which does not show that the pathway is active here.
Only part of this genome's gene assignments is listed here.
Class: Metabolism > Lipid metabolism

[Reactions]
- Glucosylceramide => N-Acylsphingosine. Glucosylceramide + H2O <=> D-Glucose + N-Acylsphingosine (R01498, EC 3.2.1.45). Catalysed by glucosylceramidase: FBFL15_1324.
- D-Glucosylsphingosine => Sphingosine. D-Glucosylsphingosine + H2O <=> D-Glucose + Sphingosine (R13178, EC 3.2.1.45). Catalysed by glucosylceramidase: FBFL15_1324.
